Organism: Mus musculus (translated from human by orthology)

Regulation collected from pathway and interaction resources:
- Foxp3 (Forkhead box protein P3) regulates transcription of [this gene product] [HTRIdb; PMID 20554955]

Target: Trbv4
Identifier: A0A075B5I2